Biotin metabolism - Pseudochrobactrum algeriensis
KEGG pathway pscq00780
Organism: Pseudochrobactrum algeriensis (Prokaryotes > Bacteria > Alphaproteobacteria > Pseudochrobactrum)
Genes are placed on KEGG's reference pathway by orthology. The organism may not use every step.
Only part of this genome's gene assignments is listed here.
Class: Metabolism > Metabolism of cofactors and vitamins

[Biotin biosynthesis, pimeloyl-ACP/CoA => biotin (module M00123, complete in this genome)]
1. Pimeloyl-[acyl-carrier protein] => 8-Amino-7-oxononanoate. Pimeloyl-[acyl-carrier protein] + L-Alanine <=> 8-Amino-7-oxononanoate + Acyl-carrier protein + CO2 (R10124, EC 2.3.1.47). Catalysed by 8-amino-7-oxononanoate synthase: KHQ08_03555.
2. New starting compound: Pimeloyl-CoA => 8-Amino-7-oxononanoate. Pimeloyl-CoA + L-Alanine <=> 8-Amino-7-oxononanoate + CoA + CO2 (R03210, EC 2.3.1.47). Catalysed by 8-amino-7-oxononanoate synthase: KHQ08_03555.
3. 8-Amino-7-oxononanoate => 7,8-Diaminononanoate. S-Adenosyl-L-methionine + 8-Amino-7-oxononanoate <=> S-Adenosyl-4-methylthio-2-oxobutanoate + 7,8-Diaminononanoate (R03231, EC 2.6.1.62). Catalysed by adenosylmethionine---8-amino-7-oxononanoate aminotransferase: KHQ08_03565.
4. 7,8-Diaminononanoate => Dethiobiotin. ATP + 7,8-Diaminononanoate + CO2 <=> ADP + Orthophosphate + Dethiobiotin (R03182, EC 6.3.3.3). Catalysed by dethiobiotin synthetase: bioD (KHQ08_03560).
5. Dethiobiotin => Biotin. Dethiobiotin + Sulfur donor + 2 S-Adenosyl-L-methionine + 2 e- + 2 H+ <=> Biotin + 2 L-Methionine + 2 5'-Deoxyadenosine (R01078, EC 2.8.1.6). Catalysed by biotin synthase: bioB (KHQ08_03550).

[Pimeloyl-ACP biosynthesis, BioC-BioH pathway, malonyl-ACP => pimeloyl-ACP (module M00572, partly present)]
1. Malonyl-[acyl-carrier protein] => Malonyl-[acp] methyl ester. Reaction R09543.
2. Malonyl-[acp] methyl ester => 3-Ketoglutaryl-[acp] methyl ester. Malonyl-[acp] methyl ester + Malonyl-[acyl-carrier protein] <=> 3-Ketoglutaryl-[acp] methyl ester + CO2 + Acyl-carrier protein (R10115, EC 2.3.1.41). Catalysed by 3-oxoacyl-[acyl-carrier-protein] synthase I: fabB (KHQ08_17605).
3. 3-Ketoglutaryl-[acp] methyl ester => 3-Hydroxyglutaryl-[acp] methyl ester. Reaction R10116.
4. 3-Hydroxyglutaryl-[acp] methyl ester => Enoylglutaryl-[acp] methyl ester. 3-Hydroxyglutaryl-[acp] methyl ester <=> Enoylglutaryl-[acp] methyl ester + H2O (R10117, EC 4.2.1.59). Catalysed by 3-hydroxyacyl-[acyl-carrier-protein] dehydratase: fabZ (KHQ08_08255).
5. Enoylglutaryl-[acp] methyl ester => Glutaryl-[acp] methyl ester. Enoylglutaryl-[acp] methyl ester + NADPH + H+ <=> Glutaryl-[acp] methyl ester + NADP+ (R10118, EC 1.3.1.10). Catalysed by enoyl-[acyl-carrier protein] reductase I: fabI (KHQ08_05500), fabI (KHQ08_17610).
6. Glutaryl-[acp] methyl ester => 3-Ketopimeloyl-[acp] methyl ester. Glutaryl-[acp] methyl ester + Malonyl-[acyl-carrier protein] <=> 3-Ketopimeloyl-[acp] methyl ester + CO2 + Acyl-carrier protein (R10119, EC 2.3.1.41). Catalysed by 3-oxoacyl-[acyl-carrier-protein] synthase I: fabB.
7. 3-Ketopimeloyl-[acp] methyl ester => 3-Hydroxypimeloyl-[acp] methyl ester. Reaction R10120.
8. 3-Hydroxypimeloyl-[acp] methyl ester => Enoylpimeloyl-[acp] methyl ester. 3-Hydroxypimeloyl-[acp] methyl ester <=> Enoylpimeloyl-[acp] methyl ester + H2O (R10121, EC 4.2.1.59). Catalysed by 3-hydroxyacyl-[acyl-carrier-protein] dehydratase: fabZ.
9. Enoylpimeloyl-[acp] methyl ester => Pimeloyl-[acyl-carrier protein] methyl ester. Enoylpimeloyl-[acp] methyl ester + NADPH + H+ <=> Pimeloyl-[acyl-carrier protein] methyl ester + NADP+ (R10122, EC 1.3.1.10). Catalysed by enoyl-[acyl-carrier protein] reductase I: fabI.
10. Pimeloyl-[acyl-carrier protein] methyl ester => Pimeloyl-[acyl-carrier protein]. Reaction R09725.

[Further reactions]
8-Amino-7-(carboxyamino)nonanoate => Dethiobiotin. 8-Amino-7-(carboxyamino)nonanoate + ATP <=> Dethiobiotin + ADP + Orthophosphate (R12934, EC 6.3.3.3). Catalysed by dethiobiotin synthetase: bioD.

[Modules complete in this genome]
Biotin biosynthesis, pimeloyl-ACP/CoA => biotin (M00123)
